Organism: Halotalea alkalilenta IHB B 13600, genome GCF_001648175.1 (Gammaproteobacteria); 17 of 23 orthologous groups of one pathway present.

- AroG1, 3-deoxy-D-arabino-heptulosonate 7-phosphate (DAHP) synthase (COG0722; EC 2.5.1.54): A5892_RS05310 (WP_064121914.1, 363 aa), A5892_RS11310 (WP_064122888.1, 358 aa)
  D-erythrose 4-phosphate + phosphoenolpyruvate + H2O = 7-phospho-2-dehydro-3-deoxy-D-arabino-heptonate + phosphate
- AroB, 3-dehydroquinate synthetase (COG0337; EC 4.2.3.4): A5892_RS05535 (WP_064121951.1, 371 aa)
  7-phospho-2-dehydro-3-deoxy-D-arabino-heptonate = 3-dehydroquinate + phosphate
- AroQ, 3-dehydroquinate dehydratase (COG0757; EC 4.2.1.10): A5892_RS01075 (WP_064121216.1, 139 aa)
  3-dehydroquinate = 3-dehydroshikimate + H2O
- AroE, Shikimate 5-dehydrogenase (COG0169; EC 1.1.1.25): A5892_RS17420 (WP_064123865.1, 273 aa)
  shikimate + NADP(+) = 3-dehydroshikimate + NADPH + H(+)
- AroK, Shikimate kinase (COG0703; EC 2.7.1.71): A5892_RS05530 (WP_064121950.1, 180 aa)
  shikimate + ATP = 3-phosphoshikimate + ADP + H(+)
- AroA, 5-enolpyruvylshikimate-3-phosphate synthase (COG0128; EC 2.5.1.19): A5892_RS08885 (WP_064122504.1, 747 aa)
  3-phosphoshikimate + phosphoenolpyruvate = 5-O-(1-carboxyvinyl)-3-phosphoshikimate + phosphate
- AroC, Chorismate synthase (COG0082; EC 4.2.3.5): A5892_RS10220 (WP_064122715.1, 363 aa)
  5-O-(1-carboxyvinyl)-3-phosphoshikimate = chorismate + phosphate
- PheA, Chorismate mutase (COG1605; EC 5.4.99.5): A5892_RS08880 (WP_082890347.1, 380 aa), A5892_RS18300 (WP_223302731.1, 229 aa)
  chorismate = prephenate
- PheA2, Prephenate dehydratase (COG0077; EC 4.2.1.51): A5892_RS08880 (WP_082890347.1, 380 aa)
  prephenate + H(+) = 3-phenylpyruvate + CO2 + H2O
- TyrA, Prephenate dehydrogenase (COG0287; EC 1.3.1.12): A5892_RS08885 (WP_064122504.1, 747 aa)
  prephenate + NAD(+) = 3-(4-hydroxyphenyl)pyruvate + CO2 + NADH
- TrpE, Anthranilate/para-aminobenzoate synthases component I (COG0147): A5892_RS14535 (WP_064124532.1, 467 aa), A5892_RS15930 (WP_064124558.1, 494 aa)
- PabA, Anthranilate/para-aminobenzoate synthase component II (glutamine amidotransferase) (COG0512): A5892_RS15920 (WP_190295695.1, 204 aa)
- TrpD, Anthranilate phosphoribosyltransferase glycosyltransferase domain (COG0547; EC 2.4.2.18): A5892_RS15915 (WP_064123622.1, 342 aa)
  N-(5-phospho-beta-D-ribosyl)anthranilate + diphosphate = 5-phospho-alpha-D-ribose 1-diphosphate + anthranilate
- TrpF, Phosphoribosylanthranilate isomerase (COG0135; EC 5.3.1.24): A5892_RS10265 (WP_064122722.1, 207 aa)
  N-(5-phospho-beta-D-ribosyl)anthranilate = 1-(2-carboxyphenylamino)-1-deoxy-D-ribulose 5-phosphate
- TrpC, Indole-3-glycerol phosphate synthase (COG0134; EC 4.1.1.48): A5892_RS15910 (WP_064123621.1, 265 aa)
  1-(2-carboxyphenylamino)-1-deoxy-D-ribulose 5-phosphate + H(+) = (1S,2R)-1-C-(indol-3-yl)glycerol 3-phosphate + CO2 + H2O
- TrpA, Tryptophan synthase alpha chain (COG0159; EC 4.2.1.20): A5892_RS18395 (WP_064124029.1, 270 aa)
  (1S,2R)-1-C-(indol-3-yl)glycerol 3-phosphate + L-serine = D-glyceraldehyde 3-phosphate + L-tryptophan + H2O
- TrpB, Tryptophan synthase beta chain (COG0133; EC 4.2.1.20): A5892_RS18400 (WP_064124030.1, 436 aa)
  (1S,2R)-1-C-(indol-3-yl)glycerol 3-phosphate + L-serine = D-glyceraldehyde 3-phosphate + L-tryptophan + H2O
Not found in this genome: AroGA (COG2876), AroG2 (COG3200), AroD (COG0710), AroK2 (COG1685), AroH (COG4401), TrpB2 (COG1350)

Pathway or system: Aromatic amino acid biosynthesis.
